Enzyme classification > EC_2 transferases > EC_2.7 transferase transferring phosphorus-containing group
Olea europaea, MapMan bin assignment (PLAZA 5.0)

Identifier: 50.2.7
Parent bin: Enzyme classification > EC_2 transferases

Genes assigned to this bin (541):
Oeu032991.1, Oeu057748.1, Oeu039524.1, Oeu005341.1, Oeu041906.1, Oeu032466.1, Oeu049470.1, Oeu031862.1, Oeu022697.1, Oeu013404.1, Oeu018402.1, Oeu038752.1, Oeu060623.1, Oeu003345.3, Oeu009823.1, Oeu024298.1, Oeu004641.1, Oeu008872.1, Oeu029067.1, Oeu046504.1, Oeu058997.1, Oeu029415.1, Oeu061266.1, Oeu023887.1, Oeu064471.1,
Oeu058461.1, Oeu013940.1, Oeu018736.1, Oeu037987.1, Oeu013495.1, Oeu047146.1, Oeu031041.2, Oeu006789.1, Oeu026069.1, Oeu053255.2, Oeu004388.1, Oeu056106.3, Oeu033539.1, Oeu022743.1, Oeu025082.1, Oeu052212.1, Oeu022103.1, Oeu026740.1, Oeu001877.3, Oeu003446.1, Oeu036061.1, Oeu021983.3, Oeu028738.3, Oeu013040.1, Oeu019167.1,
Oeu031188.1, Oeu033493.1, Oeu039519.1, Oeu035766.1, Oeu055730.3, Oeu035100.1, Oeu012919.2, Oeu052678.1, Oeu004764.1, Oeu023300.1, Oeu055733.1, Oeu038391.1, Oeu031643.1, Oeu055728.1, Oeu005461.2, Oeu051562.1, Oeu063577.1, Oeu039518.1, Oeu022457.1, Oeu062799.1, Oeu050812.1, Oeu030008.1, Oeu018318.1, Oeu044090.1, Oeu005733.1,
Oeu007529.2, Oeu046501.1, Oeu013151.1, Oeu010946.1, Oeu040115.1, Oeu006057.1, Oeu012366.1, Oeu049077.1, Oeu041644.1, Oeu048121.1, Oeu019383.1, Oeu028183.1, Oeu056659.1, Oeu056138.1, Oeu052140.1, Oeu050230.1, Oeu012629.1, Oeu005973.1, Oeu021340.1, Oeu059491.1, Oeu064693.1, Oeu057335.1, Oeu001122.2, Oeu021767.1, Oeu060322.1,
Oeu031074.1, Oeu038194.1, Oeu038571.1, Oeu027710.1, Oeu047364.1, Oeu045565.1, Oeu003348.1, Oeu023301.1, Oeu004407.1, Oeu063370.1, Oeu035927.1, Oeu060263.1, Oeu015650.1, Oeu024069.1, Oeu017611.1, Oeu025696.1, Oeu024617.1, Oeu038886.1, Oeu029566.1, Oeu003479.1, Oeu045974.1, Oeu028495.1, Oeu019165.1, Oeu055697.1, Oeu062166.2,
Oeu056119.1, Oeu050581.1, Oeu009236.1, Oeu004154.1, Oeu038127.1, Oeu063001.1, Oeu046477.1, Oeu044233.1, Oeu060620.2, Oeu045361.1, Oeu024254.1, Oeu023843.2, Oeu020609.1, Oeu044726.1, Oeu010659.1, Oeu055726.1, Oeu007825.1, Oeu053252.1, Oeu055699.1, Oeu023299.1, Oeu041323.1, Oeu012545.1, Oeu033823.2, Oeu013108.1, Oeu055698.1,
Oeu052401.1, Oeu046400.1, Oeu040026.1, Oeu037958.1, Oeu041186.1, Oeu025874.1, Oeu004471.1, Oeu047668.2, Oeu059794.1, Oeu052960.2, Oeu050587.1, Oeu056956.1, Oeu062779.1, Oeu059871.1, Oeu030717.1, Oeu039629.1, Oeu043788.2, Oeu011496.1, Oeu064149.1, Oeu027983.2, Oeu058267.1, Oeu060610.1, Oeu037096.1, Oeu013498.1, Oeu051432.2,
Oeu027363.1, Oeu021623.1, Oeu034865.1, Oeu036403.1, Oeu025477.1, Oeu027758.1, Oeu027006.1, Oeu024167.1, Oeu016340.1, Oeu051704.2, Oeu026226.1, Oeu013494.1, Oeu045984.1, Oeu028010.1, Oeu015748.1, Oeu050469.2, Oeu030876.1, Oeu059171.1, Oeu004779.1, Oeu045162.1, Oeu041530.1, Oeu022142.1, Oeu021988.1, Oeu024774.1, Oeu039762.1,
Oeu019160.1, Oeu057327.1, Oeu060619.2, Oeu008637.1, Oeu040557.1, Oeu024620.2, Oeu017614.2, Oeu039049.1, Oeu001843.1, Oeu031397.1, Oeu060495.1, Oeu027907.6, Oeu040242.1, Oeu030792.1, Oeu033968.2, Oeu019524.1, Oeu041337.1, Oeu029627.1, Oeu018209.2, Oeu044460.1, Oeu003888.1, Oeu007294.1, Oeu056502.1, Oeu056116.2, Oeu023523.1,
Oeu012365.1, Oeu016631.1, Oeu027007.1, Oeu061262.1, Oeu026245.1, Oeu047667.2, Oeu003346.1, Oeu014915.1, Oeu025608.1, Oeu064073.1, Oeu005161.1, Oeu028264.3, Oeu006313.2, Oeu025710.2, Oeu039141.1, Oeu013254.2, Oeu026911.1, Oeu039317.1, Oeu001873.1, Oeu029441.1, Oeu049821.1, Oeu041325.1, Oeu005413.1, Oeu014507.1, Oeu045422.1,
Oeu014917.1, Oeu041043.1, Oeu001001.2, Oeu063553.1, Oeu043758.1, Oeu019166.1, Oeu052251.1, Oeu003344.1, Oeu051681.1, Oeu009084.1, Oeu044511.1, Oeu054259.1, Oeu060789.1, Oeu052493.1, Oeu006379.1, Oeu027665.1, Oeu011006.1, Oeu007775.1, Oeu045987.1, Oeu004778.1, Oeu012921.2, Oeu022867.2, Oeu063000.1, Oeu049331.1, Oeu049651.1,
Oeu002552.1, Oeu003447.1, Oeu018315.1, Oeu036376.1, Oeu028281.1, Oeu059180.1, Oeu042072.1, Oeu057333.1, Oeu011572.1, Oeu001592.3, Oeu013621.1, Oeu060763.1, Oeu036394.1, Oeu054138.1, Oeu039035.1, Oeu028001.1, Oeu014693.1, Oeu051021.1, Oeu004047.1, Oeu052063.1, Oeu058040.1, Oeu009113.1, Oeu054969.1, Oeu064008.1, Oeu028490.1,
Oeu045470.1, Oeu014440.1, Oeu054990.3, Oeu010229.2, Oeu054027.1, Oeu050203.1, Oeu017220.1, Oeu060616.1, Oeu000961.1, Oeu024757.1, Oeu041182.1, Oeu010610.4, Oeu023402.1, Oeu034012.1, Oeu043938.1, Oeu056109.1, Oeu041050.1, Oeu028355.1, Oeu023706.1, Oeu005641.1, Oeu019847.1, Oeu015195.1, Oeu025527.2, Oeu001842.1, Oeu047663.1,
Oeu033266.1, Oeu016661.1, Oeu017557.1, Oeu010210.2, Oeu051843.1, Oeu028488.2, Oeu047510.1, Oeu000777.1, Oeu056623.1, Oeu050273.1, Oeu019441.1, Oeu051242.3, Oeu032963.3, Oeu020610.2, Oeu017559.1, Oeu047147.1, Oeu003382.1, Oeu058998.1, Oeu030475.4, Oeu050791.2, Oeu054325.1, Oeu039851.1, Oeu033090.4, Oeu015982.1, Oeu045057.4,
Oeu022997.1, Oeu029659.1, Oeu064732.1, Oeu052982.1, Oeu042596.1, Oeu003516.1, Oeu027003.1, Oeu014074.1, Oeu054973.1, Oeu038216.1, Oeu055700.2, Oeu032117.1, Oeu040772.2, Oeu018312.1, Oeu023525.2, Oeu023027.1, Oeu019494.1, Oeu006360.1, Oeu064687.1, Oeu001240.1, Oeu047154.1, Oeu040791.1, Oeu063589.1, Oeu053233.3, Oeu024873.1,
Oeu004931.1, Oeu001397.1, Oeu012485.1, Oeu049284.1, Oeu033364.1, Oeu058901.1, Oeu022475.1, Oeu047050.1, Oeu055155.1, Oeu054975.1, Oeu022137.1, Oeu050992.1, Oeu047442.1, Oeu043786.1, Oeu059872.1, Oeu041335.2, Oeu058854.1, Oeu056112.2, Oeu053313.1, Oeu064241.3, Oeu033265.1, Oeu011691.2, Oeu064632.2, Oeu060264.2, Oeu059071.3,
Oeu024778.1, Oeu047430.1, Oeu054600.1, Oeu058128.1, Oeu021213.2, Oeu050933.1, Oeu060624.3, Oeu060614.1, Oeu043628.1, Oeu012100.1, Oeu056703.1, Oeu051565.1, Oeu020353.1, Oeu003347.1, Oeu052507.1, Oeu046662.1, Oeu037128.2, Oeu017890.1, Oeu004369.1, Oeu038677.1, Oeu008302.1, Oeu055718.5, Oeu050133.3, Oeu014913.1, Oeu054626.1,
Oeu063061.1, Oeu052395.1, Oeu021778.1, Oeu012917.1, Oeu000825.1, Oeu034356.1, Oeu063990.1, Oeu027846.1, Oeu059174.1, Oeu055703.1, Oeu006879.1, Oeu055742.3, Oeu062126.3, Oeu058155.1, Oeu048181.1, Oeu021770.1, Oeu059892.2, Oeu011005.1, Oeu046480.1, Oeu063964.1, Oeu053374.2, Oeu060008.1, Oeu010477.1, Oeu036785.1, Oeu014125.1,
Oeu013148.1, Oeu032243.1, Oeu055716.2, Oeu043841.1, Oeu050625.1, Oeu004387.1, Oeu049822.1, Oeu010954.2, Oeu014376.1, Oeu052460.1, Oeu042010.1, Oeu008649.1, Oeu062093.1, Oeu059945.1, Oeu023707.1, Oeu057752.1, Oeu018320.1, Oeu064398.1, Oeu010106.1, Oeu024871.1, Oeu059962.1, Oeu024534.1, Oeu045479.1, Oeu009269.1, Oeu060615.1,
Oeu029264.1, Oeu011184.1, Oeu011394.1, Oeu001606.1, Oeu004316.2, Oeu004301.2, Oeu019537.1, Oeu013289.1, Oeu031690.1, Oeu059146.1, Oeu013497.1, Oeu021548.1, Oeu055709.1, Oeu017446.2, Oeu054381.1, Oeu004758.4, Oeu059942.1, Oeu008239.1, Oeu063401.1, Oeu043761.1, Oeu019705.1, Oeu028465.1, Oeu018217.1, Oeu040826.1, Oeu058235.1,
Oeu047617.1, Oeu050935.1, Oeu026851.1, Oeu005614.1, Oeu060164.1, Oeu036786.1, Oeu061699.1, Oeu015652.1, Oeu005305.1, Oeu027028.1, Oeu019240.1, Oeu026570.1, Oeu001350.2, Oeu051842.1, Oeu053393.1, Oeu037477.1, Oeu014071.1, Oeu001610.1, Oeu041326.1, Oeu004274.1, Oeu001395.1, Oeu019439.1, Oeu020388.1, Oeu058275.2, Oeu016632.1,
Oeu055717.1, Oeu052677.1, Oeu059959.1, Oeu055724.2, Oeu043759.1, Oeu002019.1, Oeu039895.1, Oeu028487.1, Oeu022774.2, Oeu063402.1, Oeu030862.1, Oeu027023.1, Oeu035597.1, Oeu061159.1, Oeu027102.1, Oeu046661.1
